Organism: Priestia veravalensis. Proteins placed by automatic annotation (unreviewed entries).

Sub-pathway: S-adenosyl-L-methionine from L-methionine
Step 1 of 1: methionine adenosyltransferase (EC 2.5.1.6). Genes: metK (AS180_19795, A0A0V8JGY3)
  L-methionine + ATP + H2O = S-adenosyl-L-methionine + phosphate + diphosphate [RHEA:21080]

Pathway: S-adenosyl-L-methionine biosynthesis (amino-acid biosynthesis) in Priestia veravalensis.
